A KEGG organism pathway
Organism: Rhizobium indigoferae (Prokaryotes > Bacteria > Alphaproteobacteria > Rhizobium)
Genes are placed on KEGG's reference pathway by orthology. The organism may not use every step.
Only part of this genome's gene assignments is listed here.

[Reactions]
1-Acyl-sn-glycerol 3-phosphate => Phosphatidate. Phosphatidate + CoA <=> 1-Acyl-sn-glycerol 3-phosphate + Acyl-CoA (R02241, EC 2.3.1.51). Catalysed by 1-acyl-sn-glycerol-3-phosphate acyltransferase: U5G49_003988.
UDP-glucose => UDP-6-sulfoquinovose. UDP-glucose + Sulfite <=> UDP-6-sulfoquinovose + H2O (R05775, EC 3.13.1.1). Catalysed by UDP-sulfoquinovose synthase: U5G49_003587.
Glycerol => sn-Glycerol 3-phosphate. ATP + Glycerol <=> ADP + sn-Glycerol 3-phosphate (R00847, EC 2.7.1.30). Catalysed by glycerol kinase: U5G49_002269, glpK (U5G49_003231), glpK (U5G49_006731).
Acyl phosphate + sn-Glycerol 3-phosphate => 1-Acyl-sn-glycerol 3-phosphate. Acyl phosphate + sn-Glycerol 3-phosphate <=> 1-Acyl-sn-glycerol 3-phosphate + Orthophosphate (R12241, EC 2.3.1.275). Catalysed by acyl phosphate:glycerol-3-phosphate acyltransferase: plsY (U5G49_001436).
1,2-Diacyl-sn-glycerol => Phosphatidate. ATP + 1,2-Diacyl-sn-glycerol <=> ADP + Phosphatidate (R02240, EC 2.7.1.107). Catalysed by diacylglycerol kinase (ATP): U5G49_002327.
1,2-Diacyl-sn-glycerol => 1,2-Diacyl-3-alpha-D-glucosyl-sn-glycerol. UDP-glucose + 1,2-Diacyl-sn-glycerol <=> UDP + 1,2-Diacyl-3-alpha-D-glucosyl-sn-glycerol (R10850, EC 2.4.1.337). Catalysed by 1,2-diacylglycerol 3-alpha-glucosyltransferase/glucuronosyltransferase: U5G49_003216.
Glycerone => Glycerone phosphate. Phosphoenolpyruvate + Glycerone <=> Pyruvate + Glycerone phosphate (R01012, EC 2.7.1.121). Catalysed by phosphoenolpyruvate---glycerone phosphotransferase subunit DhaK: U5G49_002438; phosphoenolpyruvate---glycerone phosphotransferase subunit DhaL: dhaL (U5G49_002433), dhaL (U5G49_005408); phosphoenolpyruvate---glycerone phosphotransferase subunit DhaM: dhaM (U5G49_002434).
D-Glyceraldehyde <=> D-Glycerate. D-Glyceraldehyde + NAD+ + H2O <=> D-Glycerate + NADH + H+ (R01752, EC 1.2.1.3). Catalysed by aldehyde dehydrogenase (NAD+): U5G49_002298, U5G49_002846.
D-Glycerate => 2-Phospho-D-glycerate. D-Glycerate + ATP <=> 2-Phospho-D-glycerate + ADP (R08572, EC 2.7.1.165). Catalysed by glycerate 2-kinase: U5G49_001618.
Glycerol <=> D-Glyceraldehyde. Glycerol + NADP+ <=> D-Glyceraldehyde + NADPH + H+ (R01041, EC 1.1.1.2). Catalysed by alcohol dehydrogenase (NADP+): U5G49_002747.
Acyl-[acyl-carrier protein] => Acyl phosphate. Acyl-[acyl-carrier protein] + Orthophosphate <=> Acyl phosphate + Acyl-carrier protein (R12240, EC 2.3.1.274). Catalysed by phosphate acyltransferase: plsX (U5G49_001321).

[Other genes on the map]
U5G49_000283: L-iditol 2-dehydrogenase [K08261; EC 1.1.99.21, 1.1.99.22]

Name of this pathway: Glycerolipid metabolism - Rhizobium indigoferae
KEGG pathway rif00561
Class: Metabolism > Lipid metabolism
